DNA replication in Pontibacter qinzhouensis

Class: Genetic information processing. Proteins placed by automatic annotation (unreviewed entries).

Member: ribonucleoside-diphosphate reductase (EC 1.17.4.1). Genes: FVR03_02670 (A0A5C8KC34), FVR03_02675 (A0A5C8KCM0)
  a 2'-deoxyribonucleoside 5'-diphosphate + [thioredoxin]-disulfide + H2O = a ribonucleoside 5'-diphosphate + [thioredoxin]-dithiol [RHEA:23252]
